L-alanine degradation via transaminase pathway in Musca domestica

Class: Amino-acid degradation. Proteins placed by automatic annotation (unreviewed entries).

Sub-pathway: pyruvate from L-alanine
Step 1 of 1: alanine transaminase (EC 2.6.1.2). Genes: T1PDU1
  L-alanine + 2-oxoglutarate = pyruvate + L-glutamate [RHEA:19453]
